A KEGG organism pathway
Organism: Trichogramma pretiosum (Eukaryotes > Animals > Insects > Hymenoptera)
Genes are placed on KEGG's reference pathway by orthology. The organism may not use every step.

## Reaction sequence 1
1) Propanoyl-CoA <=> Propenoyl-CoA. Electron-transferring flavoprotein + Propanoyl-CoA <=> Reduced electron-transferring flavoprotein + Propenoyl-CoA (R04432, EC 1.3.8.1). Catalysed by butyryl-CoA dehydrogenase: Arc42 (106654163). Alternatively: Propanoyl-CoA + Oxygen <=> Propenoyl-CoA + Hydrogen peroxide (R12356, EC 1.3.3.6). Catalysed by acyl-CoA oxidase: 106659111, 106650021.
2) Propenoyl-CoA <=> 3-Hydroxypropionyl-CoA. 3-Hydroxypropionyl-CoA <=> Propenoyl-CoA + H2O (R03045, EC 4.2.1.17). Catalysed by enoyl-CoA hydratase: Echs1 (106657884); enoyl-CoA hydratase / long-chain 3-hydroxyacyl-CoA dehydrogenase: Mtpalpha (106653983).
3) 3-Hydroxypropionyl-CoA <=> 3-Hydroxypropanoate. 3-Hydroxypropanoate + CoA <=> 3-Hydroxypropionyl-CoA + H2O (R03158, EC 3.1.2.4). Catalysed by 3-hydroxyisobutyryl-CoA hydrolase: 106651628, 106651275.
4) 3-Hydroxypropanoate <=> 3-Oxopropanoate. 3-Hydroxypropanoate + NAD+ <=> 3-Oxopropanoate + NADH + H+ (R01608, EC 1.1.1.59). Catalysed by 3-hydroxyisobutyrate/3-hydroxypropionate dehydrogenase: 106658368.
5) 3-Oxopropanoate => Acetyl-CoA. 3-Oxopropanoate + CoA + NAD+ <=> Acetyl-CoA + CO2 + NADH + H+ (R00705, EC 1.2.1.18, 1.2.1.27). Catalysed by malonate-semialdehyde dehydrogenase (acetylating) / methylmalonate-semialdehyde dehydrogenase: 106659519. Alternatively: 3-Oxopropanoate + CoA + NADP+ <=> Acetyl-CoA + CO2 + NADPH + H+ (R00706, EC 1.2.1.18). Catalysed by malonate-semialdehyde dehydrogenase (acetylating) / methylmalonate-semialdehyde dehydrogenase: 106659519.

## Reaction sequence 2
1) Uracil <=> 5,6-Dihydrouracil. 5,6-Dihydrouracil + NADP+ <=> Uracil + NADPH + H+ (R00978, EC 1.3.1.2). Catalysed by dihydropyrimidine dehydrogenase (NADP+): su(r) (106651903).
2) 5,6-Dihydrouracil <=> 3-Ureidopropionate. 5,6-Dihydrouracil + H2O <=> 3-Ureidopropionate (R02269, EC 3.5.2.2). Catalysed by dihydropyrimidinase: CRMP (106653227).
3) 3-Ureidopropionate <=> beta-Alanine. 3-Ureidopropionate + H2O <=> beta-Alanine + CO2 + Ammonia (R00905, EC 3.5.1.6). Catalysed by beta-ureidopropionase: 106654550, 111693720, 106658764, 106654960.
4) New starting compound: Thymine => (R)-5,6-Dihydrothymine. (R)-5,6-Dihydrothymine + NADP+ <=> Thymine + NADPH + H+ (R01415, EC 1.3.1.2). Catalysed by dihydropyrimidine dehydrogenase (NADP+): su(r).
5) (R)-5,6-Dihydrothymine => (R)-3-Ureidoisobutyrate. (R)-5,6-Dihydrothymine + H2O <=> (R)-3-Ureidoisobutyrate (R03055, EC 3.5.2.2). Catalysed by dihydropyrimidinase: CRMP.
6) (R)-3-Ureidoisobutyrate => (R)-3-Amino-2-methylpropanoate. (R)-3-Ureidoisobutyrate + H2O <=> (R)-3-Amino-2-methylpropanoate + CO2 + Ammonia (R04666, EC 3.5.1.6). Catalysed by beta-ureidopropionase: 106654550, 111693720, 106658764, 106654960.

## Further reactions
* beta-Alanine <=> 3-Oxopropanoate. beta-Alanine + 2-Oxoglutarate <=> 3-Oxopropanoate + L-Glutamate (R00908, EC 2.6.1.19). Catalysed by 4-aminobutyrate aminotransferase / (S)-3-amino-2-methylpropionate transaminase: Gabat (106649779).
* Carnosine => beta-Alanine + L-Histidine. Carnosine + H2O <=> beta-Alanine + L-Histidine (R01166, EC 3.4.13.18). Catalysed by cytosolic nonspecific dipeptidase: 106659291, Cndp2 (106654916), 106658410.
* L-Aspartate => beta-Alanine. L-Aspartate <=> beta-Alanine + CO2 (R00489, EC 4.1.1.11, 4.1.1.15). Catalysed by glutamate decarboxylase: Gad1 (106655214); sulfinoalanine decarboxylase / aspartate 1-decarboxylase: 106648160, black (106656893).
* Malonyl-CoA => Acetyl-CoA. Malonyl-CoA <=> Acetyl-CoA + CO2 (R00233, EC 4.1.1.9). Catalysed by malonyl-CoA decarboxylase: 106654342.
* Spermine => Spermidine + 3-Aminopropanal. Spermine + Oxygen + H2O <=> Spermidine + 3-Aminopropanal + Hydrogen peroxide (R09076, EC 1.5.3.16). Catalysed by spermine oxidase: 106658621, 106654757.
* 3-Aminopropanal => beta-Alanine. 3-Aminopropanal + NAD+ + H2O <=> beta-Alanine + NADH + H+ (R00904, EC 1.2.1.3, 1.2.1.5). Catalysed by aldehyde dehydrogenase (NAD+): 106656268, Aldh (106650943), 106656269; aldehyde dehydrogenase (NAD(P)+): Aldh-III (106660199).
* 4-Aminobutyraldehyde => 4-Aminobutanoate. 4-Aminobutyraldehyde + NAD+ + H2O <=> 4-Aminobutanoate + NADH + H+ (R02549, EC 1.2.1.3). Catalysed by aldehyde dehydrogenase (NAD+): 106656268, Aldh, 106656269.

This pathway is beta-Alanine metabolism - Trichogramma pretiosum.
KEGG pathway tpre00410
Class: Metabolism > Metabolism of other amino acids

## Modules complete in this genome
* Pyrimidine degradation, uracil => beta-alanine, thymine => 3-aminoisobutanoate (M00046)
* Malonate semialdehyde pathway, propanoyl-CoA => acetyl-CoA (M00013)
